# Peptidoglycan biosynthesis - Corynebacterium liangguodongii
KEGG pathway clia00550
Organism: Corynebacterium liangguodongii (Prokaryotes > Bacteria > Actinomycetota > Corynebacterium)
Projected from a reference pathway through KEGG orthologs, so not all of it need apply to this organism.
Class: Metabolism > Glycan biosynthesis and metabolism

Peptidoglycan is a macromolecule made of long aminosugar strands cross-linked by short peptides. It forms the cell wall in bacteria surrounding the cytoplasmic membrane. The glycan strands are typically comprised of repeating N-acetylglucosamine (GlcNAc) and N-acetylmuramic acid (MurNAc) disaccharides. Each MurNAc is linked to a peptide of three to five amino acid residues. Disaccharide subunits are first assembled on the cytoplasmic side of the bacterial membrane on a polyisoprenoid anchor (lipid I and II). Polymerization of disaccharide subunits by transglycosylases and cross-linking of glycan strands by transpeptidases occur on the other side of the membrane. Bacterial cell wall biosynthesis inhibitors form a major class of antibiotics.

Reactions
UDP-N-acetyl-alpha-D-glucosamine => UDP-N-acetyl-3-(1-carboxyvinyl)-D-glucosamine. Phosphoenolpyruvate + UDP-N-acetyl-alpha-D-glucosamine <=> UDP-N-acetyl-3-(1-carboxyvinyl)-D-glucosamine + Orthophosphate (R00660, EC 2.5.1.7). Catalysed by UDP-N-acetylglucosamine 1-carboxyvinyltransferase: murA (C3E79_09010).
UDP-N-acetyl-3-(1-carboxyvinyl)-D-glucosamine => UDP-N-acetylmuramate. UDP-N-acetylmuramate + NAD+ <=> UDP-N-acetyl-3-(1-carboxyvinyl)-D-glucosamine + NADH + H+ (R03191, EC 1.3.1.98). Catalysed by UDP-N-acetylmuramate dehydrogenase: murB (C3E79_01210).
UDP-N-acetylmuramate => UDP-N-acetylmuramoyl-L-alanine. ATP + UDP-N-acetylmuramate + L-Alanine <=> ADP + Orthophosphate + UDP-N-acetylmuramoyl-L-alanine (R03193, EC 6.3.2.8). Catalysed by UDP-N-acetylmuramate--alanine ligase: C3E79_07540.
UDP-N-acetylmuramoyl-L-alanine => UDP-N-acetylmuramoyl-L-alanyl-D-glutamate. ATP + UDP-N-acetylmuramoyl-L-alanine + D-Glutamate <=> ADP + Orthophosphate + UDP-N-acetylmuramoyl-L-alanyl-D-glutamate (R02783, EC 6.3.2.9). Catalysed by UDP-N-acetylmuramoylalanine--D-glutamate ligase: C3E79_07555.
UDP-N-acetylmuramoyl-L-alanyl-gamma-D-glutamyl-L-lysine + D-Alanyl-D-alanine => UDPMurNAc(oyl-L-Ala-D-gamma-Glu-L-Lys-D-Ala-D-Ala). ATP + UDP-N-acetylmuramoyl-L-alanyl-gamma-D-glutamyl-L-lysine + D-Alanyl-D-alanine <=> ADP + Orthophosphate + UDPMurNAc(oyl-L-Ala-D-gamma-Glu-L-Lys-D-Ala-D-Ala) (R04573, EC 6.3.2.10). Catalysed by UDP-N-acetylmuramoyl-tripeptide--D-alanyl-D-alanine ligase: C3E79_07565.
UDPMurNAc(oyl-L-Ala-D-gamma-Glu-L-Lys-D-Ala-D-Ala) + di-trans,poly-cis-Undecaprenyl phosphate => MurAc(oyl-L-Ala-D-gamma-Glu-L-Lys-D-Ala-D-Ala)-diphospho-undecaprenol. UDPMurNAc(oyl-L-Ala-D-gamma-Glu-L-Lys-D-Ala-D-Ala) + di-trans,poly-cis-Undecaprenyl phosphate <=> UMP + MurAc(oyl-L-Ala-D-gamma-Glu-L-Lys-D-Ala-D-Ala)-diphospho-undecaprenol (R05629, EC 2.7.8.13). Catalysed by phospho-N-acetylmuramoyl-pentapeptide-transferase: C3E79_07560.
MurAc(oyl-L-Ala-D-gamma-Glu-L-Lys-D-Ala-D-Ala)-diphospho-undecaprenol => Undecaprenyl-diphospho-N-acetylmuramoyl-(N-acetylglucosamine)-L-alanyl-gamma-D-glutamyl-L-lysyl-D-alanyl-D-alanine. MurAc(oyl-L-Ala-D-gamma-Glu-L-Lys-D-Ala-D-Ala)-diphospho-undecaprenol + UDP-N-acetyl-alpha-D-glucosamine <=> Undecaprenyl-diphospho-N-acetylmuramoyl-(N-acetylglucosamine)-L-alanyl-gamma-D-glutamyl-L-lysyl-D-alanyl-D-alanine + UDP (R05662, EC 2.4.1.227). Catalysed by UDP-N-acetylglucosamine--N-acetylmuramyl-(pentapeptide) pyrophosphoryl-undecaprenol N-acetylglucosamine transferase: C3E79_07545.
Undecaprenyl-diphospho-N-acetylmuramoyl-(N-acetylglucosamine)-L-alanyl-gamma-D-glutamyl-L-lysyl-D-alanyl-D-alanine => Undecaprenyl-diphospho-N-acetylmuramoyl-(N-acetylglucosamine)-L-alanyl-D-isoglutaminyl-L-lysyl-D-alanyl-D-alanine. ATP + Undecaprenyl-diphospho-N-acetylmuramoyl-(N-acetylglucosamine)-L-alanyl-gamma-D-glutamyl-L-lysyl-D-alanyl-D-alanine + Ammonia <=> ADP + Orthophosphate + Undecaprenyl-diphospho-N-acetylmuramoyl-(N-acetylglucosamine)-L-alanyl-D-isoglutaminyl-L-lysyl-D-alanyl-D-alanine (R05030, EC 6.3.5.13). Catalysed by lipid II isoglutaminyl synthase (glutamine-hydrolysing): C3E79_00780; lipid II isoglutaminyl synthase (glutamine-hydrolysing): C3E79_00785.
UDP-N-acetylmuramoyl-L-alanyl-D-glutamate => UDP-N-acetylmuramoyl-L-alanyl-gamma-D-glutamyl-meso-2,6-diaminopimelate. ATP + UDP-N-acetylmuramoyl-L-alanyl-D-glutamate + meso-2,6-Diaminoheptanedioate <=> ADP + Orthophosphate + UDP-N-acetylmuramoyl-L-alanyl-gamma-D-glutamyl-meso-2,6-diaminopimelate (R02788, EC 6.3.2.13). Catalysed by UDP-N-acetylmuramoyl-L-alanyl-D-glutamate--2,6-diaminopimelate ligase: C3E79_07570.
UDP-N-acetylmuramoyl-L-alanyl-gamma-D-glutamyl-meso-2,6-diaminopimelate + D-Alanyl-D-alanine => UDP-N-acetylmuramoyl-L-alanyl-D-glutamyl-6-carboxy-L-lysyl-D-alanyl-D-alanine. ATP + UDP-N-acetylmuramoyl-L-alanyl-gamma-D-glutamyl-meso-2,6-diaminopimelate + D-Alanyl-D-alanine <=> ADP + Orthophosphate + UDP-N-acetylmuramoyl-L-alanyl-D-glutamyl-6-carboxy-L-lysyl-D-alanyl-D-alanine (R04617, EC 6.3.2.10). Catalysed by UDP-N-acetylmuramoyl-tripeptide--D-alanyl-D-alanine ligase: C3E79_07565.
UDP-N-acetylmuramoyl-L-alanyl-D-glutamyl-6-carboxy-L-lysyl-D-alanyl-D-alanine + di-trans,poly-cis-Undecaprenyl phosphate => Undecaprenyl-diphospho-N-acetylmuramoyl-L-alanyl-D-glutamyl-meso-2,6-diaminopimeloyl-D-alanyl-D-alanine. UDP-N-acetylmuramoyl-L-alanyl-D-glutamyl-6-carboxy-L-lysyl-D-alanyl-D-alanine + di-trans,poly-cis-Undecaprenyl phosphate <=> UMP + Undecaprenyl-diphospho-N-acetylmuramoyl-L-alanyl-D-glutamyl-meso-2,6-diaminopimeloyl-D-alanyl-D-alanine (R05630, EC 2.7.8.13). Catalysed by phospho-N-acetylmuramoyl-pentapeptide-transferase: C3E79_07560.
Undecaprenyl-diphospho-N-acetylmuramoyl-L-alanyl-D-glutamyl-meso-2,6-diaminopimeloyl-D-alanyl-D-alanine => Undecaprenyl-diphospho-N-acetylmuramoyl-(N-acetylglucosamine)-L-alanyl-D-glutamyl-meso-2,6-diaminopimeloyl-D-alanyl-D-alanine. Undecaprenyl-diphospho-N-acetylmuramoyl-L-alanyl-D-glutamyl-meso-2,6-diaminopimeloyl-D-alanyl-D-alanine + UDP-N-acetyl-alpha-D-glucosamine <=> Undecaprenyl-diphospho-N-acetylmuramoyl-(N-acetylglucosamine)-L-alanyl-D-glutamyl-meso-2,6-diaminopimeloyl-D-alanyl-D-alanine + UDP (R05032, EC 2.4.1.227). Catalysed by UDP-N-acetylglucosamine--N-acetylmuramyl-(pentapeptide) pyrophosphoryl-undecaprenol N-acetylglucosamine transferase: C3E79_07545.
UDP-N-acetyl-3-(1-carboxyvinyl)-D-glucosamine => UDP-N-acetylmuramate. UDP-N-acetylmuramate + NADP+ <=> UDP-N-acetyl-3-(1-carboxyvinyl)-D-glucosamine + NADPH + H+ (R03192, EC 1.3.1.98). Catalysed by UDP-N-acetylmuramate dehydrogenase: murB.
D-Alanine <=> D-Alanyl-D-alanine. ATP + 2 D-Alanine <=> ADP + Orthophosphate + D-Alanyl-D-alanine (R01150, EC 6.3.2.4). Catalysed by D-alanine-D-alanine ligase: C3E79_04915.
trans,trans-Farnesyl diphosphate => di-trans,poly-cis-Undecaprenyl diphosphate. trans,trans-Farnesyl diphosphate + 8 Isopentenyl diphosphate <=> di-trans,poly-cis-Undecaprenyl diphosphate + 8 Diphosphate (R06447, EC 2.5.1.31). Catalysed by undecaprenyl diphosphate synthase: C3E79_08175.
di-trans,poly-cis-Undecaprenyl diphosphate => di-trans,poly-cis-Undecaprenyl phosphate. di-trans,poly-cis-Undecaprenyl diphosphate + H2O <=> di-trans,poly-cis-Undecaprenyl phosphate + Orthophosphate (R05627, EC 3.6.1.27). Catalysed by undecaprenyl-diphosphatase: C3E79_05620.

Other genes on the map
C3E79_07575: cell division protein FtsI [K03587; EC 3.4.16.4]
C3E79_00215: penicillin-binding protein [K05364]
C3E79_02430: D-alanyl-D-alanine carboxypeptidase [K07258; EC 3.4.16.4]
dacB (C3E79_09445): D-alanyl-D-alanine carboxypeptidase/D-alanyl-D-alanine-endopeptidase [K07259; EC 3.4.16.4, 3.4.21.-]
